# Coenzyme metabolism > phylloquinone biosynthesis > 1,4-dihydroxy-2-naphthoyl-CoA synthase (MenB/DHNS)

Organism: Marchantia polymorpha
Source: MapMan bin assignment (PLAZA 5.0)

Genes assigned to this bin (1):
- Mapoly0032s0146

Identifier: 7.14.5
Parent bin: Coenzyme metabolism > phylloquinone biosynthesis
